EMBL GEMs Allochromatium vinosum DSM 180: Glycolysis / Gluconeogenesis
Organism: Allochromatium vinosum DSM 180
19 reactions and 26 genes.
The model file names no subsystems; reactions are grouped by the subsystem or pathway that their identifiers have in BiGG, VMH, KEGG or MetaCyc, so a group may be only a fragment of its pathway.

- Ethanol + NADP+ <-> Acetaldehyde + H+ + NADPH in the cytosol. Alcohol dehydrogenase (ethanol, NADP) (EC 1.1.1.1, 1.1.1.184, 1.1.1.2), encoded by WP_012970675.1.
- D-Glycerate 2-phosphate <-> H2O + Phosphoenolpyruvate in the cytosol. Enolase (EC 4.2.1.11), encoded by WP_012969626.1.
- ADP + H+ + Phosphoenolpyruvate -> ATP + Pyruvate in the cytosol. Pyruvate kinase (EC 2.7.1.40), encoded by WP_012969552.1 or WP_012971086.1.
- CoA + Pyruvate + 2 Oxidized ferredoxin -> Acetyl-CoA + CO2 + H+ + 2 Reduced ferredoxin in the cytosol. Pyruvate-ferredoxin oxidoreductase (EC 1.2.7.1, 1.2.7.11), encoded by WP_012969505.1.
- ATP + H2O + Pyruvate -> AMP + 2 H+ + Phosphoenolpyruvate + Phosphate in the cytosol. Phosphoenolpyruvate synthase (EC 2.7.9.2), encoded by WP_012970061.1.
- D-Fructose 1,6-bisphosphate <-> Dihydroxyacetone phosphate + Glyceraldehyde 3-phosphate in the cytosol. Fructose-bisphosphate aldolase (EC 4.1.2.13), encoded by WP_012969551.1.
- Dihydroxyacetone phosphate <-> Glyceraldehyde 3-phosphate in the cytosol. Triose-phosphate isomerase (EC 5.3.1.1), encoded by WP_012971614.1.
- Glyceraldehyde 3-phosphate + NAD+ + Phosphate <-> 3-Phospho-D-glyceroyl phosphate + H+ + NADH in the cytosol. Glyceraldehyde-3-phosphate dehydrogenase (EC 1.2.1.59), encoded by WP_012969554.1.
- 3-Phospho-D-glycerate + ATP <-> 3-Phospho-D-glyceroyl phosphate + ADP in the cytosol. Phosphoglycerate kinase (EC 2.7.2.3), encoded by WP_012969553.1.
- D-Fructose 1,6-bisphosphate + H2O -> D-Fructose 6-phosphate + Phosphate in the cytosol. Fructose-bisphosphatase (EC 3.1.3.11), encoded by WP_012969902.1 or WP_012970140.1.
- D-Glucose 6-phosphate <-> D-Fructose 6-phosphate in the cytosol. Glucose-6-phosphate isomerase (EC 5.3.1.9), encoded by WP_012971916.1.
- ATP + D-Glucose -> ADP + D-Glucose 6-phosphate + H+ in the cytosol. Hexokinase (D-glucose:ATP) (EC 2.7.1.2), encoded by WP_012970537.1.
- GTP + Oxaloacetate -> CO2 + GDP + Phosphoenolpyruvate in the cytosol. PEPCK re (EC 4.1.1.32), encoded by WP_012970347.1.
- D-Glycerate 2-phosphate <-> 3-Phospho-D-glycerate in the cytosol. Phosphoglycerate mutase (EC 5.4.2.12), encoded by WP_012970759.1 or WP_050750296.1 or WP_050750339.1.
- Glycogen -> Branching glycogen in the cytosol. 1,4-alpha-glucan branching enzyme (glycogen -> bglycogen) (EC 2.4.1.18), encoded by WP_012971902.1.
- Branching glycogen + Phosphate -> D-Glucose 1-phosphate in the cytosol. Glycogen phosphorylase (EC 2.4.1.1), encoded by WP_012970710.1.
- ATP + D-Glucose 1-phosphate + H+ -> ADPglucose + Diphosphate in the cytosol. Glucose-1-phosphate adenylyltransferase (EC 2.7.7.27), encoded by WP_012971055.1 or WP_012971477.1 or WP_012971903.1.
- ADPglucose -> ADP + Glycogen + H+ in the cytosol. Glycogen synthase (ADPGlc) (EC 2.4.1.21), encoded by WP_012971788.1 or WP_012971931.1.
- Glycogen + Phosphate -> D-Glucose 1-phosphate in the cytosol. Glycogen phosphorylase, encoded by WP_012970710.1 or WP_012971891.1 or WP_012971902.1.